Peptidoglycan biosynthesis in Allocoleopsis franciscana PCC 7113

Class: Cell wall biogenesis. Proteins placed by automatic annotation (unreviewed entries).

Member: D-alanine--D-alanine ligase (EC 6.3.2.4). Genes: ddl (Mic7113_1987, K9WDF4)
  2 D-alanine + ATP = D-alanyl-D-alanine + ADP + phosphate + H(+) [RHEA:11224]
Member: UDP-N-acetylmuramate dehydrogenase (EC 1.3.1.98). Genes: murB (Mic7113_2087, K9WDR9)
  UDP-N-acetyl-alpha-D-muramate + NADP(+) = UDP-N-acetyl-3-O-(1-carboxyvinyl)-alpha-D-glucosamine + NADPH + H(+) [RHEA:12248]
Member: glutamate racemase (EC 5.1.1.3). Genes: murI (Mic7113_1626, K9WD92)
  L-glutamate = D-glutamate [RHEA:12813]
Member: UDP-N-acetylmuramoyl-L-alanine--D-glutamate ligase (EC 6.3.2.9). Genes: murD (Mic7113_3935, K9WHJ1)
  UDP-N-acetyl-alpha-D-muramoyl-L-alanine + D-glutamate + ATP = UDP-N-acetyl-alpha-D-muramoyl-L-alanyl-D-glutamate + ADP + phosphate + H(+) [RHEA:16429]
Member: UDP-N-acetylglucosamine 1-carboxyvinyltransferase (EC 2.5.1.7). Genes: murA (Mic7113_5702, K9WP48)
  phosphoenolpyruvate + UDP-N-acetyl-alpha-D-glucosamine = UDP-N-acetyl-3-O-(1-carboxyvinyl)-alpha-D-glucosamine + phosphate [RHEA:18681]
Member: UDP-N-acetylmuramate--L-alanine ligase (EC 6.3.2.8). Genes: murC (Mic7113_2088, K9WBY9)
  UDP-N-acetyl-alpha-D-muramate + L-alanine + ATP = UDP-N-acetyl-alpha-D-muramoyl-L-alanine + ADP + phosphate + H(+) [RHEA:23372]
Member: UDP-N-acetylmuramoyl-L-alanyl-D-glutamate--2,6-diaminopimelate ligase (EC 6.3.2.13). Genes: murE (Mic7113_1854, K9WBE6)
  UDP-N-acetyl-alpha-D-muramoyl-L-alanyl-D-glutamate + meso-2,6-diaminopimelate + ATP = UDP-N-acetyl-alpha-D-muramoyl-L-alanyl-gamma-D-glutamyl-meso-2,6-diaminopimelate + ADP + phosphate + H(+) [RHEA:23676]
Member: peptidoglycan glycosyltransferase (EC 2.4.99.28). Genes: rodA (Mic7113_0116, K9W8G8)
  [GlcNAc-(1->4)-Mur2Ac(oyl-L-Ala-gamma-D-Glu-L-Lys-D-Ala-D-Ala)](n)-di-trans,octa-cis-undecaprenyl diphosphate + beta-D-GlcNAc-(1->4)-Mur2Ac(oyl-L-Ala-gamma-D-Glu-L-Lys-D-Ala-D-Ala)-di-trans,octa-cis-undecaprenyl diphosphate = [GlcNAc-(1->4)-Mur2Ac(oyl-L-Ala-gamma-D-Glu-L-Lys-D-Ala-D-Ala)](n+1)-di-trans,octa-cis-undecaprenyl diphosphate + di-trans,octa-cis-undecaprenyl diphosphate + H(+) [RHEA:23708]
Member: UDP-N-acetylmuramoyl-tripeptide--D-alanyl-D-alanine ligase (EC 6.3.2.10). Genes: murF (Mic7113_2304, K9WCL3)
  D-alanyl-D-alanine + UDP-N-acetyl-alpha-D-muramoyl-L-alanyl-gamma-D-glutamyl-meso-2,6-diaminopimelate + ATP = UDP-N-acetyl-alpha-D-muramoyl-L-alanyl-gamma-D-glutamyl-meso-2,6-diaminopimeloyl-D-alanyl-D-alanine + ADP + phosphate + H(+) [RHEA:28374]
Member: phospho-N-acetylmuramoyl-pentapeptide-transferase (EC 2.7.8.13). Genes: mraY (Mic7113_4235, K9WHP8)
  UDP-N-acetyl-alpha-D-muramoyl-L-alanyl-gamma-D-glutamyl-meso-2,6-diaminopimeloyl-D-alanyl-D-alanine + di-trans,octa-cis-undecaprenyl phosphate = di-trans,octa-cis-undecaprenyl diphospho-N-acetyl-alpha-D-muramoyl-L-alanyl-D-glutamyl-meso-2,6-diaminopimeloyl-D-alanyl-D-alanine + UMP [RHEA:28386]
Member: undecaprenyldiphospho-muramoylpentapeptide beta-N-acetylglucosaminyltransferase (EC 2.4.1.227). Genes: murG (Mic7113_3508, K9WGB5)
  di-trans,octa-cis-undecaprenyl diphospho-N-acetyl-alpha-D-muramoyl-L-alanyl-D-glutamyl-meso-2,6-diaminopimeloyl-D-alanyl-D-alanine + UDP-N-acetyl-alpha-D-glucosamine = di-trans,octa-cis-undecaprenyl diphospho-[N-acetyl-alpha-D-glucosaminyl-(1->4)]-N-acetyl-alpha-D-muramoyl-L-alanyl-D-glutamyl-meso-2,6-diaminopimeloyl-D-alanyl-D-alanine + UDP + H(+) [RHEA:31227]
Member: lipid II isoglutaminyl synthase (glutamine-hydrolyzing) (EC 6.3.5.13); glutaminase (EC 3.5.1.2). Genes: gatD (Mic7113_0585, K9W9K6)
  beta-D-GlcNAc-(1->4)-Mur2Ac(oyl-L-Ala-gamma-D-Glu-L-Lys-D-Ala-D-Ala)-di-trans,octa-cis-undecaprenyl diphosphate + L-glutamine + ATP + H2O = beta-D-GlcNAc-(1->4)-Mur2Ac(oyl-L-Ala-D-isoglutaminyl-L-Lys-D-Ala-D-Ala)-di-trans,octa-cis-undecaprenyl diphosphate + L-glutamate + ADP + phosphate + H(+) [RHEA:57928]
  L-glutamine + H2O = L-glutamate + NH4(+) [RHEA:15889]
Member: lipid II isoglutaminyl synthase (glutamine-hydrolyzing) (EC 6.3.5.13). Genes: murT (Mic7113_0584, K9W7Y3)
  beta-D-GlcNAc-(1->4)-Mur2Ac(oyl-L-Ala-gamma-D-Glu-L-Lys-D-Ala-D-Ala)-di-trans,octa-cis-undecaprenyl diphosphate + L-glutamine + ATP + H2O = beta-D-GlcNAc-(1->4)-Mur2Ac(oyl-L-Ala-D-isoglutaminyl-L-Lys-D-Ala-D-Ala)-di-trans,octa-cis-undecaprenyl diphosphate + L-glutamate + ADP + phosphate + H(+) [RHEA:57928]
  beta-D-GlcNAc-(1->4)-Mur2Ac(oyl-L-Ala-gamma-D-O-P-Glu-L-Lys-D-Ala-D-Ala)-di-trans,octa-cis-undecaprenyl diphosphate + NH4(+) = beta-D-GlcNAc-(1->4)-Mur2Ac(oyl-L-Ala-D-isoglutaminyl-L-Lys-D-Ala-D-Ala)-di-trans,octa-cis-undecaprenyl diphosphate + phosphate + H(+) [RHEA:57932]
  beta-D-GlcNAc-(1->4)-Mur2Ac(oyl-L-Ala-gamma-D-Glu-L-Lys-D-Ala-D-Ala)-di-trans,octa-cis-undecaprenyl diphosphate + ATP = beta-D-GlcNAc-(1->4)-Mur2Ac(oyl-L-Ala-gamma-D-O-P-Glu-L-Lys-D-Ala-D-Ala)-di-trans,octa-cis-undecaprenyl diphosphate + ADP [RHEA:59488]
Other members. Genes: Mic7113_0718 (K9W8C8), murJ (Mic7113_1159, K9W9J0), Mic7113_3507 (K9WI84), Mic7113_4351 (K9WIN0), Mic7113_5229 (K9WM72)
